Organism: Erinaceus europaeus. Proteins placed by automatic annotation (unreviewed entries).

Member: molybdopterin synthase (EC 2.8.1.12). Genes: MOCS2 (A0A1S2ZGD7)
  2 [molybdopterin-synthase sulfur-carrier protein]-C-terminal-Gly-aminoethanethioate + cyclic pyranopterin phosphate + H2O = molybdopterin + 2 [molybdopterin-synthase sulfur-carrier protein]-C-terminal Gly-Gly + 2 H(+) [RHEA:26333]
Member: molybdopterin molybdotransferase (EC 2.10.1.1); molybdopterin adenylyltransferase (EC 2.7.7.75). Genes: GPHN (A0A1S2ZWZ2)
  adenylyl-molybdopterin + molybdate = Mo-molybdopterin + AMP + H(+) [RHEA:35047]
  molybdopterin + ATP + H(+) = adenylyl-molybdopterin + diphosphate [RHEA:31331]
Member: molybdopterin-synthase adenylyltransferase (EC 2.7.7.80); molybdopterin synthase sulfurtransferase (EC 2.8.1.11). Genes: MOCS3 (A0A1S3AD49)
  [molybdopterin-synthase sulfur-carrier protein]-C-terminal Gly-Gly + ATP + H(+) = [molybdopterin-synthase sulfur-carrier protein]-C-terminal Gly-Gly-AMP + diphosphate [RHEA:43616]
  [molybdopterin-synthase sulfur-carrier protein]-C-terminal Gly-Gly-AMP + S-sulfanyl-L-cysteinyl-[cysteine desulfurase] + AH2 = [molybdopterin-synthase sulfur-carrier protein]-C-terminal-Gly-aminoethanethioate + L-cysteinyl-[cysteine desulfurase] + A + AMP + 2 H(+) [RHEA:48612]
Member: cyclic pyranopterin monophosphate synthase (EC 4.6.1.17); GTP 3',8-cyclase (EC 4.1.99.22). Genes: MOCS1 (A0A1S3W4R5)
  (8S)-3',8-cyclo-7,8-dihydroguanosine 5'-triphosphate = cyclic pyranopterin phosphate + diphosphate [RHEA:49580]
  GTP + AH2 + S-adenosyl-L-methionine = (8S)-3',8-cyclo-7,8-dihydroguanosine 5'-triphosphate + 5'-deoxyadenosine + L-methionine + A + H(+) [RHEA:49576]

Pathway: molybdopterin biosynthesis (cofactor biosynthesis) in Erinaceus europaeus.
